Pentose phosphate pathway in Paenochrobactrum gallinarii

Class: Carbohydrate degradation. Proteins placed by automatic annotation (unreviewed entries).

Sub-pathway: D-ribose 5-phosphate from D-ribulose 5-phosphate (non-oxidative stage)
Step 1 of 1: ribose-5-phosphate isomerase (EC 5.3.1.6). Genes: rpiA (FHS77_000059, A0A841LZI2)
  aldehydo-D-ribose 5-phosphate = D-ribulose 5-phosphate [RHEA:14657]

Sub-pathway: D-glyceraldehyde 3-phosphate and beta-D-fructose 6-phosphate from D-ribose 5-phosphate and D-xylulose 5-phosphate (non-oxidative stage)
Step 2 of 3: transaldolase (EC 2.2.1.2). Genes: tal (FHS77_001900, A0A841M0H8)
  D-sedoheptulose 7-phosphate + D-glyceraldehyde 3-phosphate = D-erythrose 4-phosphate + beta-D-fructose 6-phosphate [RHEA:17053]

Sub-pathway: D-ribulose 5-phosphate from D-glucose 6-phosphate (oxidative stage)
Step 1 of 3: glucose-6-phosphate dehydrogenase (NADP(+)) (EC 1.1.1.49); glucose-6-phosphate dehydrogenase [NAD(P)(+)] (EC 1.1.1.363). Genes: zwf (FHS77_001032, A0A841M2X3)
  D-glucose 6-phosphate + NADP(+) = 6-phospho-D-glucono-1,5-lactone + NADPH + H(+) [RHEA:15841]
Step 2 of 3: 6-phosphogluconolactonase (EC 3.1.1.31). Genes: pgl (FHS77_001033, A0A841LXY6)
  6-phospho-D-glucono-1,5-lactone + H2O = 6-phospho-D-gluconate + H(+) [RHEA:12556]
Step 3 of 3: phosphogluconate dehydrogenase (NADP(+)-dependent, decarboxylating) (EC 1.1.1.44). Genes: FHS77_002049 (A0A841LTQ3)
  6-phospho-D-gluconate + NADP(+) = D-ribulose 5-phosphate + CO2 + NADPH [RHEA:10116]
